Organism: Sphingobium amiense. Proteins placed by automatic annotation (unreviewed entries).

Member: molybdopterin synthase (EC 2.8.1.12). Genes: SAMIE_1005870 (A0A494W194)
  2 [molybdopterin-synthase sulfur-carrier protein]-C-terminal-Gly-aminoethanethioate + cyclic pyranopterin phosphate + H2O = molybdopterin + 2 [molybdopterin-synthase sulfur-carrier protein]-C-terminal Gly-Gly + 2 H(+) [RHEA:26333]
Member: molybdopterin molybdotransferase (EC 2.10.1.1). Genes: SAMIE_1013320 (A0A494W0W4)
  adenylyl-molybdopterin + molybdate = Mo-molybdopterin + AMP + H(+) [RHEA:35047]
Member: GTP 3',8-cyclase (EC 4.1.99.22). Genes: moaA (SAMIE_1015140, A0A494W021)
  GTP + AH2 + S-adenosyl-L-methionine = (8S)-3',8-cyclo-7,8-dihydroguanosine 5'-triphosphate + 5'-deoxyadenosine + L-methionine + A + H(+) [RHEA:49576]
Member: cyclic pyranopterin monophosphate synthase (EC 4.6.1.17). Genes: moaC (SAMIE_1013310, A0A494WAR5)
  (8S)-3',8-cyclo-7,8-dihydroguanosine 5'-triphosphate = cyclic pyranopterin phosphate + diphosphate [RHEA:49580]
Other members. Genes: SAMIE_1007560 (A0A494W9Z4)

Pathway: molybdopterin biosynthesis (cofactor biosynthesis) in Sphingobium amiense.
